MapMan bin: Protein biosynthesis > ribosome biogenesis > small ribosomal subunit (SSU) > SSU proteome > component RPS14
Species: Selaginella moellendorffii
Database: MapMan bin assignment (PLAZA 5.0)
Identifier: 17.1.3.1.15
Parent bin: Protein biosynthesis > ribosome biogenesis > small ribosomal subunit (SSU) > SSU proteome

Genes assigned to this bin (1):
- SMO339G0076
